Hopanoid biosynthesis in Streptomyces asoensis

Class: Secondary metabolite biosynthesis. Proteins placed by automatic annotation (unreviewed entries).

Other members. Genes: shc (G9272_37985, A0A6M4WZN2)
